# Dendryphion nanum MPI-CAGE-CH-0243 (Denna1)

Carbohydrate-active enzymes of this genome, by CAZy family (JGI protein ids).
Taxonomy ID: 256645
Lineage: cellular organisms; Eukaryota; Opisthokonta; Fungi; Dikarya; Ascomycota; saccharomyceta; Pezizomycotina; leotiomyceta; dothideomyceta; Dothideomycetes; Pleosporomycetidae; Pleosporales; Torulaceae; Dendryphion
PMID: 34893598
Glycoside Hydrolases (GH) in 293 proteins; GlycosylTransferases (GT) in 105 proteins; Polysaccharide Lyases (PL) in 23 proteins; Carbohydrate Esterases (CE) in 40 proteins; Auxiliary Activitys (AA) in 145 proteins; Carbohydrate-Binding Modules (CBM) in 68 proteins

GH1
  423782
  592620
  586653
  549961
GH2
  430566
  548724
  478205
  429111
  553615
  177941
  269994
  296035
  226006
  547147
  549219
GH3
  166589
  469160
  558024
  444603
  43203
  555528
  285625
  448206
  552544
  512089
  619618
  548378
  561087
  599259
  51886
  324713
GH5
  602445
  491370
  177016
  463727
  552955
  604867
  169156
  296306
  22402
  109701
  427102
  462180
  443253
  604222
  53583
  449554
  594783
  591316
  574345
  433809
  277227
  491726
  554974
GH6
  547948
  340600
GH7
  252212
  278040
  62741
  154052
GH10
  557779
  157639
  556979
  424939
GH10+CBM1
  599943
GH11
  123580
  548785
  586699
GH12
  269691
  512422
GH13
  539174
  229382
  601285
  544789
  421728
GH13+CBM20
  547887
GH13+GH133
  428129
GH15
  425920
  457692
GH15+CBM20
  235651
GH16
  588475
  321175
  579498
  507367
  2050
  599757
  550526
  279232
  334036
  542541
  286394
  551800
  508560
  250412
  552192
  183693
  523796
GH17
  245768
  147168
  498453
  514138
  559127
  483609
GH17+GH17
  583267
GH18
  546096
  509257
  534318
  551302
  466975
  432272
  529607
  476583
  485157
GH18+CBM18
  478043
  542128
GH20
  221891
  560626
  207948
GH27
  537633
  475806
  599121
  606189
GH27+CBM13
  556561
GH27+CBMnc
  492211
GH28
  513166
  610130
  558573
  589475
  581514
  561818
  478967
  568915
  178547
GH30
  107074
  203079
GH31
  584999
  429059
  591830
  546380
  554225
  521310
  556308
  484539
  517318
  568594
  343723
GH32
  421309
  508818
GH32+CBM38+GH32
  553303
GH35
  136518
  123310
GH36
  527110
  541199
GH37
  554109
  602464
  268254
GH38
  488632
GH43
  158698
  570398
  169092
  405552
  604097
  444500
  580021
GH43+CBM35
  88033
  599940
GH43+CBM91
  265738
  546412
  272505
  554689
  529578
GH43+CBMnc
  556565
GH45
  583609
  185754
GH45+CBM1+CBM1+CBM1
  432061
GH47
  514046
  446245
  481529
  167138
  49126
  544402
  426489
  513954
  533216
  429530
GH51
  458496
  187010
  170301
GH53
  520017
GH55
  583382
  421047
  595473
  524961
GH62
  187031
GH63
  435030
  434665
GH64
  523440
GH65+CBMnc
  555715
GH67
  119691
GH71
  432058
GH71+CBM24+CBM24
  499679
GH72
  428170
  153099
  185776
  457546
  539101
  596166
GH72+CBM43
  287086
  585534
  475196
  614024
GH75
  566078
GH76
  469333
  46869
  547001
  519551
  559541
  566832
  472532
  559976
GH78
  546835
  602444
  595365
  474464
  433387
GH79
  548109
  429406
GH81
  426262
  76723
GH85
  537043
GH88
  496613
  420261
  594324
  561919
  564393
GH92
  526098
  486339
  170339
GH93
  512423
  448789
  50903
GH94
  529165
GH105
  258816
  527052
GH114
  66289
  440002
  286338
  587745
GH114+CBM1
  322022
GH115
  439251
  50637
  594766
GH125
  560722
  495415
  270206
GH128
  127116
  235127
  446829
  435127
  76674
GH131
  84304
GH132
  548491
GH135
  15225
  554733
  145845
  612301
GH135+GH135
  495509
GH146
  187277
GH152
  269992
GH154
  572323
  597731
  131710
  289902
  594334
GHnc
  306967
  400175
  219490
  537486
  474031
  492226
  32649
  318827
  582517
GHnc+CBM50
  532549
GT1
  517207
  440205
  16631
  564695
  528037
  619452
  154235
  502560
  542546
  611951
GT2
  203690
  222543
  446858
  425303
  516885
  575747
  459556
  436541
  525630
  428266
  548583
  279485
  552943
GT3
  154583
GT4
  145835
  340885
  302878
  248670
  609986
  268651
GT8
  410562
  619952
  479917
  538371
  551285
  562755
  222753
  315336
  517187
  178095
GT15
  453617
  232234
  113273
GT20
  577405
  77070
  79408
GT21
  518417
GT22
  605630
  608469
  322826
  560549
GT24
  79802
GT31
  119324
GT32
  441552
  542278
  501769
  339790
  421491
GT33
  535440
GT34
  107560
  550835
  551981
  435403
GT35
  578794
GT39
  70983
  442171
GT41
  279596
GT48
  421999
GT50
  432610
GT57
  580070
  463706
GT58
  251040
GT59
  307218
GT62
  550219
  539104
  522208
GT66
  499735
GT69
  549022
  444716
  599146
  526649
GT71
  502564
GT76
  547631
GT90
  152762
  487575
  603187
  111677
GTnc
  71569
  519178
  222427
  286384
  576383
  461315
  585308
  219836
  551034
  440122
  444664
  546280
  523830
  443328
  157810
  181693
  566962
  542243
PL1
  142954
  463327
  95446
  552489
  610961
  603468
PL1+CBM1
  535098
PL3
  540502
  446012
  472906
  557759
  208188
  577581
PL4
  425628
  595171
  579526
  146182
  578435
PL7
  535845
PL9
  154022
PL20
  544123
PL26
  547027
PL42
  556359
CE1
  151085
  448867
  332614
  554140
CE3
  544103
  161845
  538879
CE4
  161875
  208735
  299095
  51237
CE5
  561093
  483732
  434007
  440058
  571579
  123380
  433598
  520287
CE8
  445852
  251514
CE9
  335922
  43054
CE12
  138729
  546818
  538686
CE15
  614934
  447924
  531626
CE16
  113022
  532641
  581222
  158558
CEnc
  437677
AA1
  202871
  575763
  590031
  168897
  169836
  424728
  178411
  444802
  430854
  285516
  466338
  280570
AA2
  208226
  209854
  461988
  614704
AA3
  616634
  462390
  71300
  334742
  562589
  344366
  117707
  560462
  599519
  421566
  554216
  162862
  26511
  444743
  554516
  562534
  205863
  539401
  539276
  548169
  445885
  424154
  154015
  619700
  343277
  17193
  307774
  432157
  570999
  616620
  599656
  557068
  526754
  521637
  515457
  613636
  107495
AA4
  147893
  522084
  597989
  612481
AA5
  526490
AA6
  606868
AA7
  445249
  46733
  273597
  88781
AA8
  72972
  599461
  584423
  146232
  502240
AA8+AA12
  436091
AA8+AA3
  155028
  70410
AA9
  549365
  112424
  575816
  520158
  275583
  495053
  582463
  495596
  498065
  502130
  599653
  204284
  592108
  390736
  591502
  550348
  71866
  512432
  597268
  551462
  432702
  291590
  576110
  501058
  562845
  562621
  115193
  497548
  526776
  235198
  511338
  576180
  421341
  52
  435123
  590832
  523375
  578385
  609955
  11249
  505085
  565467
  590327
  421266
  500114
  602903
AA9+CBM1
  602767
  62252
  427640
AA11
  463856
  283916
  156240
  268293
  510953
AA12
  558965
  207620
  496938
  130519
AA13+CBM20
  296582
AA14
  391412
AA16
  472406
  444153
  548522
AAnc
  506313
  596623
  507789
  580328
CBM1
  561143
  334242
CBM1+GH10
  500909
CBM18+AA1
  426831
CBM18+CBM18+AA7
  434893
CBM18+CBM18+CBM18
  263415
  393696
  102964
CBM18+CBM18+CBM18+AA5
  549654
CBM18+CBM18+GH18
  416756
CBM18+CE4
  399026
CBM18+CE4+CBM18+CBM18
  421527
  259352
CBM18+GH16
  50533
CBM18+GH18
  604466
CBM21
  509572
CBM21+GH13
  448916
CBM32+AA5
  446458
CBM35+GH26
  447923
CBM48
  250590
CBM48+GH13
  97399
CBM50
  591820
  426844
  60526
  576126
CBM50+CBM50
  437010
  525406
CBM50+CBM50+CBM18+CBM18
  604462
CBM50+CBM50+CBM18+GH18
  431313
CBM50+CBM50+CBM50
  464848
CBM63
  345398
CBM87+CE18
  317353
  606326
  15332
CBMnc
  554569
  339680